Metabolic network seed_Seed190650_1 of Caulobacter vibrioides (strain ATCC 19089 / CIP 103742 / CB 15) (Caulobacter crescentus): one group of reactions.

- (R)-S-Lactoylglutathione methylglyoxal-lyase (isomerizing) (rxn01834): (R)-S-lactoylglutathione <=> methylglyoxal + glutathione [cytoplasm]. Genes: peg.1308
- Cystathionine L-homocysteine-lyase (deaminating) (rxn00950): D-cystathionine + H2O => L-homocysteine + pyruvate + NH4(+) [cytoplasm]. Genes: peg.1417
- L-Cysteine hydrogen-sulfide-lyase (deaminating; pyruvate-forming) (rxn00566): L-cysteine + H2O => hydrogen sulfide + H(+) + pyruvate + NH4(+) [cytoplasm]. Genes: peg.1417

Group: Lyases: carbon-sulfur lyases (EC 4.4)
